Organism: Shewanella bicestrii. Proteins placed by automatic annotation (unreviewed entries).

Sub-pathway: 2-amino-4-hydroxy-6-hydroxymethyl-7,8-dihydropteridine diphosphate from 7,8-dihydroneopterin triphosphate
Step 3 of 4: dihydroneopterin aldolase (EC 4.1.2.25); 7,8-dihydroneopterin epimerase (EC 5.1.99.8). Genes: folB (CF168_05445, A0A220UK24)
  7,8-dihydroneopterin = 6-hydroxymethyl-7,8-dihydropterin + glycolaldehyde [RHEA:10540]
  7,8-dihydroneopterin = 7,8-dihydromonapterin [RHEA:45328]

Sub-pathway: 7,8-dihydrofolate from 2-amino-4-hydroxy-6-hydroxymethyl-7,8-dihydropteridine diphosphate and 4-aminobenzoate
Step 1 of 2: dihydropteroate synthase (EC 2.5.1.15). Genes: folP (CF168_15630, A0A220UPU2), folP (CF168_22035, A0A220UUC4)
  (7,8-dihydropterin-6-yl)methyl diphosphate + 4-aminobenzoate = 7,8-dihydropteroate + diphosphate [RHEA:19949]
Step 2 of 2: tetrahydrofolate synthase (EC 6.3.2.17); dihydrofolate synthase (EC 6.3.2.12). Genes: CF168_13360 (A0A220UNJ6)
  (6S)-5,6,7,8-tetrahydrofolyl-(gamma-L-Glu)(n) + L-glutamate + ATP = (6S)-5,6,7,8-tetrahydrofolyl-(gamma-L-Glu)(n+1) + ADP + phosphate + H(+) [RHEA:10580]
  7,8-dihydropteroate + L-glutamate + ATP = 7,8-dihydrofolate + ADP + phosphate + H(+) [RHEA:23584]
  10-formyltetrahydrofolyl-(gamma-L-Glu)(n) + L-glutamate + ATP = 10-formyltetrahydrofolyl-(gamma-L-Glu)(n+1) + ADP + phosphate + H(+) [RHEA:51904]
  (6R)-5,10-methylenetetrahydrofolyl-(gamma-L-Glu)(n) + L-glutamate + ATP = (6R)-5,10-methylenetetrahydrofolyl-(gamma-L-Glu)(n+1) + ADP + phosphate + H(+) [RHEA:51912]

Sub-pathway: 5,6,7,8-tetrahydrofolate from 7,8-dihydrofolate
Step 1 of 1: dihydrofolate reductase (EC 1.5.1.3). Genes: CF168_04690 (A0A220UJF4)
  (6S)-5,6,7,8-tetrahydrofolate + NADP(+) = 7,8-dihydrofolate + NADPH + H(+) [RHEA:15009]

Not placed at a step:
Other members. Genes: folK (CF168_03770, A0A220UIX4), folK (CF168_05450, A0A220UK85)

Pathway: tetrahydrofolate biosynthesis (cofactor biosynthesis) in Shewanella bicestrii.
